Organism: Solanum tuberosum
Source: MapMan bin assignment (PLAZA 5.0)

Genes assigned to this bin (1):
- LOC102579358 (hypoxanthine-guanine phosphoribosyltransferase)

MapMan bin: Nucleotide metabolism > purines > salvage pathway > hypoxanthine/guanine phosphoribosyltransferase
Identifier: 6.1.3.2
Parent bin: Nucleotide metabolism > purines > salvage pathway
